A KEGG organism pathway
Organism: Lolium perenne (perennial ryegrass) (Eukaryotes > Plants > Monocots > Grass family)
Derived from the reference map by orthology, which does not show that the pathway is active here.

## Reaction sequence 1
(1) Ethanolamine => Ethanolamine phosphate. ATP + Ethanolamine <=> ADP + Ethanolamine phosphate (R01468, EC 2.7.1.82). Catalysed by ethanolamine kinase: 127301436; choline/ethanolamine kinase: 127325528, 127341621, 127343607.
(2) Ethanolamine phosphate => CDP-ethanolamine. CTP + Ethanolamine phosphate <=> Diphosphate + CDP-ethanolamine (R02038, EC 2.7.7.14). Catalysed by ethanolamine-phosphate cytidylyltransferase: 127294424, 127300031, 127314499, 127344423.
(3) CDP-ethanolamine => Phosphatidylethanolamine. CDP-ethanolamine + 1,2-Diacyl-sn-glycerol <=> CMP + Phosphatidylethanolamine (R02057, EC 2.7.8.1). Catalysed by ethanolaminephosphotransferase: 127308713, 127317814.

## Reaction sequence 2 (genes listed for only part of it)
(1) Choline => Choline phosphate. ATP + Choline <=> ADP + Choline phosphate (R01021, EC 2.7.1.32). Catalysed by choline/ethanolamine kinase: 127325528, 127341621, 127343607.
(2) Choline phosphate => CDP-choline. CTP + Choline phosphate <=> Diphosphate + CDP-choline (R01890, EC 2.7.7.15). Catalysed by choline-phosphate cytidylyltransferase: 127307977, 127312325.
(3) CDP-choline => Phosphatidylcholine. Reaction R01321. No gene is listed for this step.

## Reaction sequence 3 (genes listed for only part of it)
(1) Phosphatidate => CDP-diacylglycerol. CTP + Phosphatidate <=> Diphosphate + CDP-diacylglycerol (R01799, EC 2.7.7.41). Catalysed by phosphatidate cytidylyltransferase: 127321613, 127341465, 127343951.
(2) CDP-diacylglycerol => Phosphatidylserine. Reaction R01800. No gene is listed for this step.
(3) Phosphatidylserine => Phosphatidylethanolamine. Phosphatidylserine <=> Phosphatidylethanolamine + CO2 (R02055, EC 4.1.1.65). Catalysed by phosphatidylserine decarboxylase: 127297466, 127345940.

## Further reactions
Phosphatidyl-N-methylethanolamine => Phosphatidyl-N-dimethylethanolamine. S-Adenosyl-L-methionine + Phosphatidyl-N-methylethanolamine <=> S-Adenosyl-L-homocysteine + Phosphatidyl-N-dimethylethanolamine (R03424, EC 2.1.1.71). Catalysed by phosphatidyl-N-methylethanolamine N-methyltransferase: 127307136.
Phosphatidyl-N-dimethylethanolamine => Phosphatidylcholine. S-Adenosyl-L-methionine + Phosphatidyl-N-dimethylethanolamine <=> S-Adenosyl-L-homocysteine + Phosphatidylcholine (R01320, EC 2.1.1.71). Catalysed by phosphatidyl-N-methylethanolamine N-methyltransferase: 127307136.
Choline phosphate => Choline. Choline phosphate + H2O <=> Choline + Orthophosphate (R06871, EC 3.1.3.75). Catalysed by phosphoethanolamine/phosphocholine phosphatase: 127321474, 127321481, 127321488, 127321840, 127321842, 127329529, 127343628, 127343629, 139837792.
Phosphatidylcholine => Phosphatidate. Phosphatidylcholine + H2O <=> Phosphatidate + Choline (R01310, EC 3.1.4.4). Catalysed by phospholipase D1/2: 127293159, 127293470, 127297346, 127301540, 127302765, 127306919, 127308708, 127313548, 127317492, 127332367, 127333461, 127341186; phospholipase D3/4: 127317588.
Phosphatidate => 1,2-Diacyl-sn-glycerol. Phosphatidate + H2O <=> 1,2-Diacyl-sn-glycerol + Orthophosphate (R02239, EC 3.1.3.4). Catalysed by phosphatidate phosphatase LPIN: 127295316, 127321157; diacylglycerol diphosphate phosphatase / phosphatidate phosphatase: 127300622, 127301674, 127321152, 127327444, 127327445, 127343229, 127343440, 139829679.
1,2-Diacyl-sn-glycerol => Phosphatidate. ATP + 1,2-Diacyl-sn-glycerol <=> ADP + Phosphatidate (R02240, EC 2.7.1.107). Catalysed by diacylglycerol kinase (ATP): 127299117, 127300749, 127301078, 127305638, 127326266, 127332517, 127337039, 127344045.
Phosphatidylcholine => Choline phosphate + 1,2-Diacyl-sn-glycerol. Phosphatidylcholine + H2O <=> 1,2-Diacyl-sn-glycerol + Choline phosphate (R01312, EC 3.1.4.3). Catalysed by phospholipase C: 127292034, 127293595, 127305142, 127345836.
Phosphatidylcholine => 1-Acyl-sn-glycero-3-phosphocholine. Phosphatidylcholine + H2O <=> 1-Acyl-sn-glycero-3-phosphocholine + Fatty acid (R01315, EC 3.1.1.4). Catalysed by secretory phospholipase A2: 127293233; TAG lipase / steryl ester hydrolase / phospholipase A2 / LPA acyltransferase: 127336270, 127343989.
1-Acyl-sn-glycero-3-phosphocholine => Phosphatidylcholine. Acyl-CoA + 1-Acyl-sn-glycero-3-phosphocholine <=> CoA + Phosphatidylcholine (R01318, EC 2.3.1.23). Catalysed by lysophosphatidylcholine acyltransferase / lyso-PAF acetyltransferase: 127312904, 127317668, 127317691, 127342629; lysophospholipid acyltransferase: 127306691.
Phosphatidylcholine => 2-Acyl-sn-glycero-3-phosphocholine. Phosphatidylcholine + H2O <=> 2-Acyl-sn-glycero-3-phosphocholine + Fatty acid (R01316, EC 3.1.1.32). Catalysed by phospholipase A1: 127319718; phospholipase A1: 127302389, 127336188.
sn-Glycero-3-phosphocholine => sn-Glycerol 3-phosphate + Choline. sn-Glycero-3-phosphocholine + H2O <=> Choline + sn-Glycerol 3-phosphate (R01030, EC 3.1.4.46). Catalysed by glycerophosphoryl diester phosphodiesterase: 127293881, 127293888, 127332724, 127343720; glycerophosphodiester phosphodiesterase: 127316577, 127319551, 127321233.
sn-Glycerol 3-phosphate <=> Glycerone phosphate. sn-Glycerol 3-phosphate + NAD+ <=> Glycerone phosphate + NADH + H+ (R00842, EC 1.1.1.8). Catalysed by glycerol-3-phosphate dehydrogenase (NAD+): 127318079, 127327360, 127344143, 127345661, 127346213.
1-Acyl-sn-glycerol 3-phosphate => Phosphatidate. Phosphatidate + CoA <=> 1-Acyl-sn-glycerol 3-phosphate + Acyl-CoA (R02241, EC 2.3.1.51). Catalysed by 1-acyl-sn-glycerol-3-phosphate acyltransferase: 127302525; lysocardiolipin and lysophospholipid acyltransferase: 127318593, 127327288; lysophospholipid acyltransferase: 127306691; lysophosphatidic acid acyltransferase / lysophosphatidylinositol acyltransferase: 127295379, 127299436; TAG lipase / steryl ester hydrolase / phospholipase A2 / LPA acyltransferase: 127336270, 127343989.
sn-Glycerol 3-phosphate <=> Glycerone phosphate. sn-Glycerol 3-phosphate + FAD <=> Glycerone phosphate + FADH2 (R00848, EC 1.1.5.3). Catalysed by glycerol-3-phosphate dehydrogenase: 127331200.
sn-Glycerol 3-phosphate => 1-Acyl-sn-glycerol 3-phosphate. sn-Glycerol 3-phosphate + Acyl-CoA <=> 1-Acyl-sn-glycerol 3-phosphate + CoA (R00851, EC 2.3.1.15). Catalysed by glycerol-3-phosphate O-acyltransferase: 127312643; glycerol-3-phosphate O-acyltransferase 3/4: 127297440, 127333253; glycerol-3-phosphate acyltransferase: 127291949, 127293529, 127294577, 127299244, 127305806, 127308843, 127321960, 127330511, 127341610, 127342719, 127343043, 127343051, 127344406, 139829668, 139829919.
CDP-glycerol => sn-Glycerol 3-phosphate. CDP-glycerol + H2O <=> CMP + sn-Glycerol 3-phosphate (R00855, EC 3.6.1.16). Catalysed by manganese-dependent ADP-ribose/CDP-alcohol diphosphatase: 127303041, 127316255.
Acyl-CoA + sn-Glycerol 3-phosphate => 2-Acyl-sn-glycerol 3-phosphate. sn-Glycerol 3-phosphate + Acyl-CoA <=> 2-Acyl-sn-glycerol 3-phosphate + CoA (R06872, EC 2.3.1.198). Catalysed by glycerol-3-phosphate acyltransferase: 127291949, 127293529, 127294577, 127299244, 127305806, 127308843, 127321960, 127330511, 127341610, 127342719, 127343043, 127343051, 127344406, 139829668, 139829919.
Phosphatidylserine => 2-Acyl-sn-glycero-3-phosphoserine. Phosphatidylserine + H2O <=> 2-Acyl-sn-glycero-3-phosphoserine + Fatty acid (R04034, EC 3.1.1.32). Catalysed by phospholipase A1: 127319718; phospholipase A1: 127302389, 127336188.
2-Acyl-sn-glycero-3-phosphocholine => sn-Glycero-3-phosphocholine. 2-Acyl-sn-glycero-3-phosphocholine + H2O <=> sn-Glycero-3-phosphocholine + Fatty acid (R02747, EC 3.1.1.5). Catalysed by lysophospholipase II: 127327833, 127327836, 127337250, 127341151.
Phosphatidylethanolamine => Phosphatidate. Phosphatidylethanolamine + H2O <=> Ethanolamine + Phosphatidate (R02051, EC 3.1.4.4). Catalysed by phospholipase D1/2: 127293159, 127293470, 127297346, 127301540, 127302765, 127306919, 127308708, 127313548, 127317492, 127332367, 127333461, 127341186; phospholipase D3/4: 127317588.
Phosphatidylethanolamine => Ethanolamine phosphate + 1,2-Diacyl-sn-glycerol. Phosphatidylethanolamine + H2O <=> 1,2-Diacyl-sn-glycerol + Ethanolamine phosphate (R02052, EC 3.1.4.3). Catalysed by phospholipase C: 127292034, 127293595, 127305142, 127345836.
Ethanolamine phosphate => N-Methylethanolamine phosphate. S-Adenosyl-L-methionine + Ethanolamine phosphate <=> S-Adenosyl-L-homocysteine + N-Methylethanolamine phosphate (R02037, EC 2.1.1.103). Catalysed by phosphoethanolamine N-methyltransferase: 127327430, 127343453.
N-Methylethanolamine phosphate => Phosphodimethylethanolamine. S-Adenosyl-L-methionine + N-Methylethanolamine phosphate <=> S-Adenosyl-L-homocysteine + Phosphodimethylethanolamine (R06868, EC 2.1.1.103). Catalysed by phosphoethanolamine N-methyltransferase: 127327430, 127343453.
Phosphodimethylethanolamine => Choline phosphate. S-Adenosyl-L-methionine + Phosphodimethylethanolamine <=> S-Adenosyl-L-homocysteine + Choline phosphate (R06869, EC 2.1.1.103). Catalysed by phosphoethanolamine N-methyltransferase: 127327430, 127343453.
Ethanolamine phosphate => Ethanolamine. Ethanolamine phosphate + H2O <=> Ethanolamine + Orthophosphate (R06870, EC 3.1.3.75). Catalysed by phosphoethanolamine/phosphocholine phosphatase: 127321474, 127321481, 127321488, 127321840, 127321842, 127329529, 127343628, 127343629, 139837792.
Phosphatidylethanolamine => 1-Acyl-sn-glycero-3-phosphoethanolamine. Phosphatidylethanolamine + H2O <=> 1-Acyl-sn-glycero-3-phosphoethanolamine + Fatty acid (R02053, EC 3.1.1.4). Catalysed by secretory phospholipase A2: 127293233; TAG lipase / steryl ester hydrolase / phospholipase A2 / LPA acyltransferase: 127336270, 127343989.
sn-Glycero-3-phosphoethanolamine => Ethanolamine + sn-Glycerol 3-phosphate. sn-Glycero-3-phosphoethanolamine + H2O <=> Ethanolamine + sn-Glycerol 3-phosphate (R01470, EC 3.1.4.46). Catalysed by glycerophosphoryl diester phosphodiesterase: 127293881, 127293888, 127332724, 127343720; glycerophosphodiester phosphodiesterase: 127316577, 127319551, 127321233.
1-Acyl-sn-glycero-3-phosphoethanolamine => Phosphatidylethanolamine. Phosphatidylethanolamine + CoA <=> 1-Acyl-sn-glycero-3-phosphoethanolamine + Acyl-CoA (R04480, EC 2.3.1.23). Catalysed by lysophospholipid acyltransferase: 127306691.
Phosphatidylethanolamine => 2-Acyl-sn-glycero-3-phosphoethanolamine. Phosphatidylethanolamine + H2O <=> 2-Acyl-sn-glycero-3-phosphoethanolamine + Fatty acid (R02054, EC 3.1.1.32). Catalysed by phospholipase A1: 127319718; phospholipase A1: 127302389, 127336188.
2-Acyl-sn-glycero-3-phosphoethanolamine => sn-Glycero-3-phosphoethanolamine. 2-Acyl-sn-glycero-3-phosphoethanolamine + H2O <=> Fatty acid + sn-Glycero-3-phosphoethanolamine (R03417, EC 3.1.1.5). Catalysed by lysophospholipase II: 127327833, 127327836, 127337250, 127341151.
Phosphatidylethanolamine => Phosphatidylserine. Phosphatidylethanolamine + L-Serine <=> Phosphatidylserine + Ethanolamine (R07376, EC 2.7.8.29). Catalysed by phosphatidylserine synthase 2: 127327485, 127340803.
CDP-diacylglycerol => Phosphatidylglycerophosphate. CDP-diacylglycerol + sn-Glycerol 3-phosphate <=> CMP + Phosphatidylglycerophosphate (R01801, EC 2.7.8.5). Catalysed by CDP-diacylglycerol---glycerol-3-phosphate 3-phosphatidyltransferase: 127295882.
Phosphatidylglycerophosphate => Phosphatidylglycerol. Phosphatidylglycerophosphate + H2O <=> Phosphatidylglycerol + Orthophosphate (R02029, EC 3.1.3.27). Catalysed by phosphatidylglycerophosphatase: 127344104.
Phosphatidylglycerol => 1,2-Diacyl-sn-glycerol + 1,2-Diacyl-sn-glycerol. Phosphatidylglycerol + H2O <=> 1,2-Diacyl-sn-glycerol + sn-Glycerol 3-phosphate (R02027, EC 3.1.4.3). Catalysed by phospholipase C: 127292034, 127293595, 127305142, 127345836.
CDP-diacylglycerol + Phosphatidylglycerol => Cardiolipin. Phosphatidylglycerol + CDP-diacylglycerol <=> Cardiolipin + CMP (R02030, EC 2.7.8.41). Catalysed by cardiolipin synthase (CMP-forming): 127344082.
Monolysocardiolipin => Cardiolipin. Acyl-CoA + Monolysocardiolipin <=> CoA + Cardiolipin (R09037, EC 2.3.1.-). Catalysed by monolysocardiolipin acyltransferase: 127345519; lysocardiolipin and lysophospholipid acyltransferase: 127318593, 127327288.
CDP-diacylglycerol => 1-Phosphatidyl-D-myo-inositol. CDP-diacylglycerol + myo-Inositol <=> CMP + 1-Phosphatidyl-D-myo-inositol (R01802, EC 2.7.8.11). Catalysed by CDP-diacylglycerol--inositol 3-phosphatidyltransferase: 127336023.
1-Acylglycerophosphoinositol => 1-Phosphatidyl-D-myo-inositol. Acyl-CoA + 1-Acylglycerophosphoinositol <=> CoA + 1-Phosphatidyl-D-myo-inositol (R09034, EC 2.3.1.-). Catalysed by lysocardiolipin and lysophospholipid acyltransferase: 127318593, 127327288; lysophospholipid acyltransferase: 127306691; lysophosphatidic acid acyltransferase / lysophosphatidylinositol acyltransferase: 127295379, 127299436.
1-Acyl-sn-glycero-3-phosphoserine => Phosphatidylserine. Acyl-CoA + 1-Acyl-sn-glycero-3-phosphoserine <=> CoA + Phosphatidylserine (R09035, EC 2.3.1.-). Catalysed by lysophospholipid acyltransferase: 127306691.
1-Acyl-sn-glycero-3-phosphoglycerol => Phosphatidylglycerol. Acyl-CoA + 1-Acyl-sn-glycero-3-phosphoglycerol <=> CoA + Phosphatidylglycerol (R09036, EC 2.3.1.-). Catalysed by lysophosphatidylcholine acyltransferase / lyso-PAF acetyltransferase: 127312904, 127317668, 127317691, 127342629; lysocardiolipin and lysophospholipid acyltransferase: 127318593, 127327288; lysophospholipid acyltransferase: 127306691.
L-Serine => Ethanolamine. L-Serine <=> Ethanolamine + CO2 (R12757, EC 4.1.1.-). Catalysed by serine decarboxylase: 127334798.

This pathway is Glycerophospholipid metabolism - Lolium perenne (perennial ryegrass).
KEGG pathway lper00564
Class: Metabolism > Lipid metabolism

## Modules complete in this genome
Phosphatidylethanolamine (PE) biosynthesis, ethanolamine => PE (M00092)
